Mycolicibacterium sp. 46.1-1 (Dengtongchu/Genome-metabolic-model): Pentose phosphate pathway
Organism: Mycolicibacterium sp.
11 reactions and 15 genes.
The model file names no subsystems; reactions are grouped by the subsystem or pathway that their identifiers have in BiGG, VMH, KEGG or MetaCyc, so a group may be only a fragment of its pathway.

1. 2-dehydro-3-deoxy-phosphogluconate aldolase, EC 4.1.2.14, 4.1.2.55
   2-Dehydro-3-deoxy-D-gluconate 6-phosphate -> Glyceraldehyde 3-phosphate + Pyruvate  (cytosol)

2. Transaldolase, EC 2.2.1.2
   Glyceraldehyde 3-phosphate + Sedoheptulose 7-phosphate <-> D-Erythrose 4-phosphate + D-Fructose 6-phosphate  (cytosol)
   Genes: NODE_4_length_441011_cov_45_197892_271

3. Transketolase, EC 2.2.1.1
   D-Erythrose 4-phosphate + D-Xylulose 5-phosphate <-> D-Fructose 6-phosphate + Glyceraldehyde 3-phosphate  (cytosol)
   Genes: NODE_4_length_441011_cov_45_197892_270 or NODE_5_length_384116_cov_53_306929_4

4. Transketolase, EC 2.2.1.1
   Alpha-D-Ribose 5-phosphate + D-Xylulose 5-phosphate <-> Glyceraldehyde 3-phosphate + Sedoheptulose 7-phosphate  (cytosol)
   Genes: NODE_4_length_441011_cov_45_197892_270 or NODE_5_length_384116_cov_53_306929_4

5. Beta-D-Glucose-6-phosphate NADP+ 1-oxoreductase, EC 1.1.1.363, 1.1.1.49
   Beta D glucose 6 phosphate + NADP+ -> 6-phospho-D-glucono-1,5-lactone + H+ + NADPH  (cytosol)
   Genes: NODE_1_length_707657_cov_58_370032_333

6. Glucose 6-phosphate dehydrogenase, EC 1.1.1.363, 1.1.1.49
   D-Glucose 6-phosphate + NADP+ <-> 6-phospho-D-glucono-1,5-lactone + H+ + NADPH  (cytosol)
   Genes: NODE_1_length_707657_cov_58_370032_333 or NODE_4_length_441011_cov_45_197892_272

7. 6-phosphogluconolactonase, EC 3.1.1.31
   6-phospho-D-glucono-1,5-lactone + H2O -> 6-Phospho-D-gluconate + H+  (cytosol)
   Genes: NODE_31_length_54277_cov_54_714349_11 or NODE_4_length_441011_cov_45_197892_274 or NODE_50_length_19191_cov_46_471506_13 or NODE_6_length_326957_cov_53_616482_225

8. Phosphogluconate dehydrogenase, EC 1.1.1.351, 1.1.1.44
   6-Phospho-D-gluconate + NADP+ -> CO2 + NADPH + D-Ribulose 5-phosphate  (cytosol)
   Genes: NODE_14_length_142197_cov_45_581247_109 or NODE_3_length_455574_cov_64_963465_71

9. Ribulose 5-phosphate 3-epimerase, EC 5.1.3.1
   D-Ribulose 5-phosphate <-> D-Xylulose 5-phosphate  (cytosol)
   Genes: NODE_4_length_441011_cov_45_197892_303 or NODE_5_length_384116_cov_53_306929_5

10. Phosphoketolase (xylulose-5-phosphate utilizing)
   Phosphate + D-Xylulose 5-phosphate -> Acetyl phosphate + Glyceraldehyde 3-phosphate + H2O  (cytosol)
   Genes: NODE_16_length_133867_cov_46_403011_27

11. Ribose-5-phosphate isomerase, EC 5.3.1.6
   Alpha-D-Ribose 5-phosphate <-> D-Ribulose 5-phosphate  (cytosol)
   Genes: NODE_5_length_384116_cov_53_306929_146

Genes: NODE_1_length_707657_cov_58_370032_333, NODE_4_length_441011_cov_45_197892_272, NODE_14_length_142197_cov_45_581247_109, NODE_3_length_455574_cov_64_963465_71, NODE_31_length_54277_cov_54_714349_11, NODE_4_length_441011_cov_45_197892_274, NODE_50_length_19191_cov_46_471506_13, NODE_6_length_326957_cov_53_616482_225, NODE_16_length_133867_cov_46_403011_27, NODE_4_length_441011_cov_45_197892_303, NODE_5_length_384116_cov_53_306929_5, NODE_5_length_384116_cov_53_306929_146, NODE_4_length_441011_cov_45_197892_271, NODE_4_length_441011_cov_45_197892_270, NODE_5_length_384116_cov_53_306929_4